NAD metabolism in Kluyvera georgiana ATCC 51603
Subsystem of AGORA2 Kluyvera georgiana ATCC 51603, a genome-scale metabolic model of Kluyvera georgiana ATCC 51603, version 2.01. It holds 18 reactions and 16 genes.
Reactions are grouped by the subsystem they have in other AGORA2 strains.

1. L-aspartate oxidase (ASPO1), EC 1.4.3.16
   L-aspartate + H2O + O2 -> Hydrogen peroxide + Ammonium + Oxaloacetate  (cytoplasm)
   Genes: M989_RS06280

2. L-aspartate oxidase (ASPO5), EC 1.4.3.16
   L-aspartate + Fumarate -> H+ + Iminoaspartate + Succinate  (cytoplasm)

3. quinolinate synthase (QULNS), EC 4.1.99.-
   Dihydroxyacetone phosphate + Iminoaspartate -> 2 H2O + phosphate + quinolinate(2-)  (cytoplasm)
   Genes: M989_RS20525

4. Nicotinate-Nucleotide Diphosphorylase (Carboxylating) (NNDPR), EC 2.4.2.19
   2 H+ + 5-Phospho-alpha-D-ribose 1-diphosphate + quinolinate(2-) -> CO2 + Nicotinate D-ribonucleotide + Diphosphate  (cytoplasm)
   Genes: M989_RS17730

5. Nicotinate-Nucleotide Adenylyltransferase (NNATr), EC 2.7.7.1, 2.7.7.18
   ATP + H+ + Nicotinate D-ribonucleotide -> Deamino-NAD+ + Diphosphate  (cytoplasm)
   Genes: M989_RS20090

6. NAD synthase (nh3) (NADS1), EC 6.3.1.5, 6.3.5.1
   ATP + Deamino-NAD+ + Ammonium -> AMP + H+ + NAD+ + Diphosphate  (cytoplasm)
   Genes: M989_RS13660

7. Nicotinate-nucleotide dimethylbenzimidazole phosphoribosyltransferase (NNDMBRT), EC 2.4.2.21
   5,6-Dimethylbenzimidazole + Nicotinate D-ribonucleotide -> N1-(5-Phospho-alpha-D-ribosyl)-5,6-dimethylbenzimidazole + H+ + Nicotinate  (cytoplasm)
   Genes: M989_RS08775

8. NAPRTase (NAPRT), EC 2.4.2.11
   H+ + Nicotinate + 5-Phospho-alpha-D-ribose 1-diphosphate -> Nicotinate D-ribonucleotide + Diphosphate  (cytoplasm)
   Genes: M989_RS21730

9. Nicotinate D-Ribonucleotide Phosphohydrolase (NT5C), EC 3.1.3.-, 3.1.3.5
   H2O + Nicotinate D-ribonucleotide -> Nicotinate D-ribonucleoside + phosphate  (cytoplasm)
   Genes: M989_RS01995 or M989_RS19500

10. nucleotide phosphatase (NP1_r), EC 2.4.2.1
   H+ + Nicotinate + alpha-D-Ribose 1-phosphate <-> Nicotinate D-ribonucleoside + phosphate  (cytoplasm)
   Genes: M989_RS16970

11. L-aspartate oxidase (ASPO6), EC 1.4.3.16
   L-aspartate + O2 -> Hydrogen peroxide + H+ + Iminoaspartate  (cytoplasm)
   Genes: M989_RS06280

12. NAD Kinase (NADK), EC 2.7.1.23
   ATP + NAD+ -> ADP + H+ + NADP+  (cytoplasm)
   Genes: M989_RS06105

13. NAD kinase (dTTP) (NADK2), EC 2.7.1.23
   dTTP + NAD+ -> dTDP + H+ + NADP+  (cytoplasm)
   Genes: M989_RS06105

14. nicotinamide-nucleotide adenylyltransferase (NMNAT), EC 2.7.7.1, 2.7.7.18
   ATP + H+ + NMN -> NAD+ + Diphosphate  (cytoplasm)
   Genes: M989_RS17000

15. NMN phosphatase (NMNPH), EC 3.1.3.2
   ADP + H+ + NMN -> ATP + N-Ribosylnicotinamide  (cytoplasm)
   Genes: M989_RS17000

16. Purine-Nucleoside Phosphorylase (PNP), EC 2.4.2.-, 2.4.2.1
   phosphate + N-Ribosylnicotinamide <-> H+ + Nicotinamide + alpha-D-Ribose 1-phosphate  (cytoplasm)
   Genes: M989_RS16970

17. nicotinamidase (NNAM), EC 3.5.1.19
   H2O + Nicotinamide -> Nicotinate + Ammonium  (cytoplasm)
   Genes: M989_RS13780

18. NAD(P) transhydrogenase (B-specific) (THD1), EC 1.6.1.1
   NAD+ + NADPH <-> NADH + NADP+  (cytoplasm)
   Genes: M989_RS00030 or M989_RS12190 or M989_RS12185